EMBL GEMs Streptomyces katrae S3: Aromatic Compounds Degradation, B Ketoadipate pathway
Organism: Streptomyces katrae S3
5 reactions and 3 genes.
The model file names no subsystems; reactions are grouped by the subsystem or pathway that their identifiers have in BiGG, VMH, KEGG or MetaCyc, so a group may be only a fragment of its pathway.

1. Dehydroshikimate dehydratase (DHSKDH), EC 4.2.1.118
   3-Dehydroshikimate -> H2O + 3,4-Dihydroxybenzoate  (cytosol)

2. Protocatechuate 3 4 dioxygenase (PCADYOX), EC 1.13.11.3
   O2 + 3,4-Dihydroxybenzoate -> 2 H+ + Cis,cis-Butadiene-1,2,4-tricarboxylate  (cytosol)

3. MUCCY kt (MUCCY_kt), EC 5.5.1.2
   H+ + Cis,cis-Butadiene-1,2,4-tricarboxylate -> 4-Carboxymuconolactone  (cytosol)
   Genes: WP_079429501.1

4. 3-oxoadipate enol-lactone hydrolase (OXOAEL), EC 3.1.1.24
   H2O + 5-Oxo-4,5-dihydrofuran-2-acetate -> H+ + 3-Oxoadipate  (cytosol)
   Genes: WP_079427703.1 or WP_079431002.1

5. 3-oxoadipate CoA-transferase (3OADPCOAT), EC 2.8.3.6
   Succinyl-CoA + 3-Oxoadipate -> 3-Oxoadipyl-CoA + Succinate  (cytosol)

Genes: WP_079429501.1, WP_079427703.1, WP_079431002.1